DNA replication - Flavobacterium indicum
KEGG pathway fin03030
Organism: Flavobacterium indicum (Prokaryotes > Bacteria > Bacteroidota > Flavobacterium)
The steps and any description are KEGG's general ones. This genome's genes are matched to them by orthology.
Class: Genetic Information Processing > Replication and repair

A complex network of interacting proteins and enzymes is required for DNA replication. Generally, DNA replication follows a multistep enzymatic pathway. At the DNA replication fork, a DNA helicase (DnaB or MCM complex) precedes the DNA synthetic machinery and unwinds the duplex parental DNA in cooperation with the SSB or RPA. On the leading strand, replication occurs continuously in a 5 to 3 direction, whereas on the lagging strand, DNA replication occurs discontinuously by synthesis and joining of short Okazaki fragments. In prokaryotes, the leading strand replication apparatus consists of a DNA polymerase (pol III core), a sliding clamp (beta), and a clamp loader (gamma delta complex). The DNA primase (DnaG) is needed to form RNA primers. Normally, during replication of the lagging-strand DNA template, an RNA primer is removed either by an RNase H or by the 5 to 3 exonuclease activity of DNA pol I, and the DNA ligase joins the Okazaki fragments. In eukaryotes, three DNA polymerases (alpha, delta, and epsilon) have been identified. DNA primase forms a permanent complex with DNA polymerase alpha. PCNA and RFC function as a clamp and a clamp loader. FEN 1 and RNase H1 remove the RNA from the Okazaki fragments and DNA ligase I joins the DNA.

Genes:
  KQS_05585: Probable DNA polymerase III subunit [K02342; EC 2.7.7.7]
  KQS_06905: Probable exonuclease [K02342; EC 2.7.7.7]
  KQS_10175: Probable DNA polymerase III subunit [K02342; EC 2.7.7.7]
  dnaE_dnaQ (KQS_12320): Probable DNA polymerase III, alpha and epsilon subunits [K02337; EC 2.7.7.7]
  KQS_05545: Probable DNA polymerase III subunit [K02343; EC 2.7.7.7]
  holB (KQS_00110): Probable DNA polymerase III, delta prime subunit [K02341; EC 2.7.7.7]
  holA (KQS_09920): Probable DNA polymerase III, delta subunit [K02340; EC 2.7.7.7]
  dnaN (KQS_08870): DNA polymerase III, beta subunit [K02338; EC 2.7.7.7]
  dnaB (KQS_04420): Replicative DNA helicase [K02314; EC 5.6.2.3]
  KQS_07635: DNA binding protein of unknown function (CHC2 zinc finger) [K02316; EC 2.7.7.101]
  dnaG (KQS_11790): DNA primase [K02316; EC 2.7.7.101]
  ssb (KQS_02025): Single-strand DNA-binding protein Ssb [K03111]
  KQS_12920: Probable single-stranded DNA-binding protein [K03111]
  KQS_12925: Probable single-stranded DNA-binding protein [K03111]
  rnhA (KQS_13505): Ribonuclease HI [K03469; EC 3.1.26.4]
  rnhB (KQS_10855): Ribonuclease HII [K03470; EC 3.1.26.4]
  polA (KQS_01560): DNA polymerase I [K02335; EC 2.7.7.7]
  ligA (KQS_09435): DNA ligase (NAD+) [K01972; EC 6.5.1.2]
